Path2Models BMID000000140759: Citrate cycle (TCA cycle)
Organism: Drosophila virilis
26 reactions and 39 genes.
The model assigns no subsystems; reactions are grouped by the KEGG pathway of their KEGG reaction, so a group may be only a fragment of its pathway. Arrows are two-way because the pipeline did not curate directions.

reaction | equation | compartment | EC | gene rule | PMID
MNXR5404_i: oxalosuccinate carboxy-lyase (2-oxoglutarate-forming) | H(+) + oxalatosuccinate(3-) <-> CO(2) + 2-oxoglutarate | intracellular | 1.1.1.41, 1.1.1.42, 4.1.1.- | Idh [Dvir_GJ12396] or Idh3g [Dvir_GJ10975] or LOC6623460 [Dvir_GJ11248] or Idh3a [Dvir_GJ15838] or LOC6626658 [Dvir_GJ20729] or Idh3b [Dvir_GJ24090] | -
MNXR59171_i: R00621 | 2 H(+) + 2-oxoglutarate + Thiamine diphosphate <-> CO(2) + 3-Carboxy-1-hydroxypropyl-ThPP | intracellular | 1.2.4.2 | Ogdh [Dvir_GJ12039] or LOC6624668 [Dvir_GJ12370] | -
MNXR59473_i: R03316 | [Dihydrolipoyllysine-residue succinyltransferase] S-succinyldihydrolipoyllysine + Thiamine diphosphate <-> 3-Carboxy-1-hydroxypropyl-ThPP + Enzyme N6-(lipoyl)lysine | intracellular | 1.2.4.2 | Ogdh [Dvir_GJ12039] or LOC6624668 [Dvir_GJ12370] | -
MNXR59470_i: R03270 | H(+) + [Dihydrolipoyllysine-residue acetyltransferase] S-acetyldihydrolipoyllysine + Thiamine diphosphate <-> 2-Hydroxyethyl-ThPP + Enzyme N6-(lipoyl)lysine | intracellular | 1.2.4.1 | Pdha [Dvir_GJ18942] or LOC6631721 [Dvir_GJ18943] or Pdhb [Dvir_GJ24064] | -
MNXR59103_i: pyruvate:thiamin diphosphate acetaldehydetransferase (decarboxylating) | H(+) + H(+) + pyruvate + Thiamine diphosphate <-> CO(2) + 2-Hydroxyethyl-ThPP | intracellular | 1.2.4.1, 2.2.1.6, 4.1.1.1 | Pdha [Dvir_GJ18942] or LOC6631721 [Dvir_GJ18943] or Pdhb [Dvir_GJ24064] | -
MNXR55831_i: GTP:oxaloacetate carboxy-lyase (adding GTP;phosphoenolpyruvate-forming) | H(+) + oxaloacetate + GTP <-> CO(2) + GDP(2-) + phosphoenolpyruvate | intracellular | 4.1.1.32 | Pepck2 [Dvir_GJ21534] or Pepck1 [Dvir_GJ21535] | -
MNXR57656_i: ITP:oxaloacetate carboxy-lyase (adding ITP; phosphoenolpyruvate-forming) | H(+) + CO(2) + phosphoenolpyruvate + IDP <-> ITP(3-) + oxaloacetate | intracellular | 4.1.1.32, 4.1.1.49 | Pepck2 [Dvir_GJ21534] or Pepck1 [Dvir_GJ21535] | -
MNXR59181_i: Succinate:CoA ligase (IDP-forming) | H(+) + phosphate + IDP + succinyl-CoA(5-) <-> CoA + succinate(2-) + ITP(3-) | intracellular | 6.2.1.4 | ScsbetaG [Dvir_GJ11957] or Scsalpha1 [Dvir_GJ12416] or Scsalpha2 [Dvir_GJ15342] or ScsbetaA [Dvir_GJ23792] | -
MNXR4958_i: Succinate:CoA ligase (ADP-forming) | ADP + phosphate + succinyl-CoA(5-) <-> CoA + succinate(2-) + ATP | intracellular | 6.2.1.4, 6.2.1.5 | ScsbetaG [Dvir_GJ11957] or Scsalpha1 [Dvir_GJ12416] or Scsalpha2 [Dvir_GJ15342] or ScsbetaA [Dvir_GJ23792] | -
MNXR55927_i: Succinate:CoA ligase (GDP-forming) | H(+) + CoA + succinate(2-) + GTP <-> GDP(2-) + phosphate + succinyl-CoA(5-) | intracellular | 6.2.1.4 | ScsbetaG [Dvir_GJ11957] or Scsalpha1 [Dvir_GJ12416] or Scsalpha2 [Dvir_GJ15342] or ScsbetaA [Dvir_GJ23792] | -
MNXR15076_i: succinyl-CoA:enzyme N6-(dihydrolipoyl)lysine S-succinyltransferase | dihydrolipoylprotein + succinyl-CoA(5-) <-> CoA + [Dihydrolipoyllysine-residue succinyltransferase] S-succinyldihydrolipoyllysine | intracellular | 2.3.1.61 | Dvir_GJ23421 or LOC6624439 [Dvir_GJ11371] or Ogdh [Dvir_GJ12039] or LOC6624668 [Dvir_GJ12370] | -
MNXR3972_i: 2-oxoglutarate:ferredoxin oxidoreductase (decarboxylating) | 2 H(+) + CO(2) + 2 reduced ferredoxin + succinyl-CoA(5-) <-> CoA + 2 oxidized ferredoxin + 2-oxoglutarate | intracellular | 1.2.7.3 | LOC6624439 [Dvir_GJ11371] or Ogdh [Dvir_GJ12039] or LOC6624668 [Dvir_GJ12370] or Dvir_GJ23421 | -
MNXR31728_i: Isocitrate:NAD+ oxidoreductase (decarboxylating) | NAD(+) + isocitrate(3-) <-> NADH(2-) + CO(2) + 2-oxoglutarate | intracellular | 1.1.1.286, 1.1.1.41 | Idh3g [Dvir_GJ10975] or LOC6623460 [Dvir_GJ11248] or Idh3a [Dvir_GJ15838] or LOC6626658 [Dvir_GJ20729] or Idh3b [Dvir_GJ24090] or Idh [Dvir_GJ12396] | -
MNXR56605_i: pyruvate:ferredoxin 2-oxidoreductase (CoA-acetylating) | H(+) + CO(2) + reduced ferredoxin + acetyl-CoA(4-) <-> CoA + oxidized ferredoxin + pyruvate | intracellular | 1.2.7.-, 1.2.7.1 | LOC6624439 [Dvir_GJ11371] or Pdha [Dvir_GJ18942] or LOC6631721 [Dvir_GJ18943] or muc [Dvir_GJ20958] or Pdhb [Dvir_GJ24064] | -
MNXR4112_i: Pyruvate:carbon-dioxide ligase (ADP-forming) | pyruvate + ATP + bicarbonate <-> H(+) + oxaloacetate + ADP + phosphate | intracellular | 6.4.1.1 | LOC6626119 [Dvir_GJ20478] | -
MNXR389_i: acetyl-CoA:oxaloacetate C-acetyltransferase [(pro-S)-carboxymethyl-forming, ADP-phosphorylating] | CoA + citrate + ATP <-> acetyl-CoA(4-) + oxaloacetate + ADP + phosphate | intracellular | 2.3.3.8, 4.1.3.6 | ATPCL [Dvir_GJ20089] or kdn [Dvir_GJ17070] | -
MNXR15075_i: acetyl-CoA:enzyme N6-(dihydrolipoyl)lysine S-acetyltransferase | dihydrolipoylprotein + acetyl-CoA(4-) <-> CoA + [Dihydrolipoyllysine-residue acetyltransferase] S-acetyldihydrolipoyllysine | intracellular | 2.3.1.12 | muc [Dvir_GJ20958] | -
MNXR1298_i: acetyl-CoA:oxaloacetate C-acetyltransferase (thioester-hydrolysing) | H2O + acetyl-CoA(4-) + oxaloacetate <-> H(+) + CoA + citrate | intracellular | 2.3.3.1, 2.3.3.3, 4.1.3.7 | kdn [Dvir_GJ17070] or ATPCL [Dvir_GJ20089] | -
MNXR443_i: citrate hydro-lyase (cis-aconitate-forming) | H2O + cis-aconitate(3-) <-> citrate | intracellular | 4.2.1.3, 4.2.1.4 | mAcon1 [Dvir_GJ17812] or Irp-1B [Dvir_GJ23540] | -
MNXR3464_i: (S)-malate:NAD+ oxidoreductase | H(+) + NADH(2-) + oxaloacetate <-> NAD(+) + (S)-malate | intracellular | 1.1.1.299, 1.1.1.37, 1.1.1.38 | Mdh1 [Dvir_GJ17520] or LOC6627042 [Dvir_GJ20394] or Mdh2 [Dvir_GJ22544] | -
MNXR2338_i: (S)-malate hydro-lyase (fumarate-forming) | H2O + fumarate(2-) <-> (S)-malate | intracellular | 4.2.1.2 | LOC6623858 [Dvir_GJ11232] or LOC6623097 [Dvir_GJ11233] or Fum1 [Dvir_GJ16987] or LOC6633555 [Dvir_GJ16988] | -
MNXR60456_i: enzyme N6-(dihydrolipoyl)lysine:NAD+ oxidoreductase | H(+) + NADH(2-) + Enzyme N6-(lipoyl)lysine <-> dihydrolipoylprotein + NAD(+) | intracellular | 1.8.1.4 | LOC6624439 [Dvir_GJ11371] or Ogdh [Dvir_GJ12039] or LOC6624668 [Dvir_GJ12370] or Dvir_GJ23421 | -
MNXR4383_i: ATP:oxaloacetate carboxy-lyase (transphosphorylating;phosphoenolpyruvate-forming) | CO(2) + ADP + phosphoenolpyruvate <-> ATP + oxaloacetate | intracellular | 4.1.1.49 | Pepck2 [Dvir_GJ21534] or Pepck1 [Dvir_GJ21535] | -
MNXR35686_i: Succinate:ubiquinone oxidoreductase | succinate(2-) + Ubiquinone <-> Ubiquinol + fumarate(2-) | intracellular | 1.3.5.1 | SdhAL [Dvir_GJ11663] or SdhBL [Dvir_GJ15311] or SdhA [Dvir_GJ21546] or SdhB [Dvir_GJ22180] or SdhC [Dvir_GJ23871] or SdhCL [Dvir_GJ23876] or SdhD [Dvir_GJ24648] | -
MNXR35657_i: Isocitrate:NADP+ oxidoreductase | H(+) + oxalatosuccinate(3-) + NADPH <-> NADP(+) + isocitrate(3-) | intracellular | 1.1.1.42 | Idh [Dvir_GJ12396] or Idh3g [Dvir_GJ10975] or LOC6623460 [Dvir_GJ11248] or Idh3a [Dvir_GJ15838] or LOC6626658 [Dvir_GJ20729] or Idh3b [Dvir_GJ24090] | -
MNXR30609_i: isocitrate hydro-lyase (cis-aconitate-forming) | H2O + cis-aconitate(3-) <-> isocitrate(3-) | intracellular | 4.2.1.3 | mAcon1 [Dvir_GJ17812] or Irp-1B [Dvir_GJ23540] | -